EMBL GEMs Pararhodospirillum photometricum DSM 122: Propanoate metabolism
Organism: Pararhodospirillum photometricum DSM 122
3 reactions and 5 genes.
The model file names no subsystems; reactions are grouped by the subsystem or pathway that their identifiers have in BiGG, VMH, KEGG or MetaCyc, so a group may be only a fragment of its pathway.

1. Acetyl-CoA synthase (propionate), EC 6.2.1.17
   ATP + Coenzyme A + Propionate (n-C3:0) => AMP + Propanoyl-CoA + Diphosphate  (cytosol)
   Genes: WP_014414269.1 or WP_014414333.1 or WP_014415101.1

2. Propionyl-CoA carboxylase, EC 6.4.1.3
   ATP + Bicarbonate + Propanoyl-CoA => ADP + H+ + (S)-Methylmalonyl-CoA + Phosphate  (cytosol)
   Genes: WP_014415934.1

3. (S)-Methylmalonate semialdehyde:NAD+ oxidoreductase (CoA-propanoylating), EC 1.2.1.27
   Coenzyme A + Nicotinamide adenine dinucleotide + (S)-Methylmalonate semialdehyde => CO2 + Nicotinamide adenine dinucleotide - reduced + Propanoyl-CoA  (cytosol)
   Genes: WP_014414030.1